Glutathione metabolism in Eggerthella lenta 22C
Subsystem of AGORA2 Eggerthella lenta 22C, a genome-scale metabolic model of Eggerthella lenta 22C, version 2.01. It holds 4 reactions and 10 genes.

1. Alanyl Aminopeptidase (Cys-Gly), EC 3.4.11.1, 3.4.11.2, 3.4.11.23, 3.4.13.-, 3.4.13.18
   L-cysteinylglycine + H2O -> L-cysteine + Glycine  (cytosol)
   Genes: (Eggerthella_lenta_22C.CDS.224 or Eggerthella_lenta_22C.CDS.1136_CDS or Eggerthella_lenta_22C.CDS.1136 or Eggerthella_lenta_22C.CDS.224_CDS) or (Eggerthella_lenta_22C.CDS.2088 or Eggerthella_lenta_22C.CDS.2367_CDS or Eggerthella_lenta_22C.CDS.2088_CDS or Eggerthella_lenta_22C.CDS.2367)

2. Gamma-glutamyltransferase, EC 2.3.2.2
   L-cysteinylglycine + L-glutamate -> Reduced glutathione + H2O  (cytosol)

3. Glutathione: 15-HPETE oxidoreductase
   15(S)-HPETE(1-) + 2 Reduced glutathione <-> Oxidized glutathione + H2O + (15S)-15-Hydroxy-5,8,11-cis-13-trans-eicosatetraenoate  (cytosol)
   Genes: Eggerthella_lenta_22C.CDS.1890_CDS or Eggerthella_lenta_22C.CDS.1890

4. Glutathione Peroxidase, EC 1.11.1.9
   2 Reduced glutathione + Hydrogen peroxide -> Oxidized glutathione + 2 H2O  (cytosol)
   Genes: (Eggerthella_lenta_22C.CDS.1890_CDS or Eggerthella_lenta_22C.CDS.1890) or (Eggerthella_lenta_22C.CDS.1890 or Eggerthella_lenta_22C.CDS.1890_CDS)